Glutathione biosynthesis in Fundulus heteroclitus

Class: Sulfur metabolism. Proteins placed by automatic annotation (unreviewed entries).

Sub-pathway: glutathione from L-cysteine and L-glutamate
Step 1 of 2: glutamate--cysteine ligase (EC 6.3.2.2). Genes: ENSFHEG00000008706.1 (A0A3Q2P6Y3)
  L-cysteine + L-glutamate + ATP = gamma-L-glutamyl-L-cysteine + ADP + phosphate + H(+) [RHEA:13285]
Step 2 of 2: glutathione synthase (EC 6.3.2.3). Genes: ENSFHEG00000014988.1 (A0A146YVD4)
  gamma-L-glutamyl-L-cysteine + glycine + ATP = glutathione + ADP + phosphate + H(+) [RHEA:13557]
  gamma-L-glutamyl-(2S)-2-aminobutanoate + glycine + ATP = ophthalmate + ADP + phosphate + H(+) [RHEA:72075]

Not placed at a step:
Other members. Genes: ENSFHEG00000004453.1 (A0A3Q2NVX0)
